MapMan bin: Chromatin organisation > DNA methylation > RNA-directed DNA methylation (RdDM) pathway > RNA polymerase-V auxiliary factor (KTF1/SPT5L)
Species: Sorghum bicolor
Database: MapMan bin assignment (PLAZA 5.0)
Identifier: 12.5.1.5
Parent bin: Chromatin organisation > DNA methylation > RNA-directed DNA methylation (RdDM) pathway

Genes assigned to this bin (1):
- LOC8067483 (protein RNA-directed DNA methylation 3)
